L-homocysteine biosynthesis in Aliiroseovarius sediminilitoris

Class: Amino-acid biosynthesis. Proteins placed by automatic annotation (unreviewed entries).

Sub-pathway: L-homocysteine from S-adenosyl-L-homocysteine
Step 1 of 1: adenosylhomocysteinase (EC 3.13.2.1). Genes: ahcY (SAMN05444851_0329, A0A1I0MUF7)
  S-adenosyl-L-homocysteine + H2O = L-homocysteine + adenosine [RHEA:21708]
